# Cell division > cell cycle organisation > chromosome segregation > chromosome passenger complex (CPC) > component *(BORR)

Organism: Solanum tuberosum
Source: MapMan bin assignment (Mercator4 v7, UniTato)

Genes assigned to this bin (2):
- Soltu.DM.03G023880
- Soltu.DM.06G027340

Identifier: 12.2.3.4.3
Parent bin: Cell division > cell cycle organisation > chromosome segregation > chromosome passenger complex (CPC)
